D-alanine biosynthesis in Alicycliphilus denitrificans K601

Class: Amino-acid biosynthesis. Proteins placed by automatic annotation (unreviewed entries).

Sub-pathway: D-alanine from L-alanine
Step 1 of 1: alanine racemase (EC 5.1.1.1). Genes: Alide2_4564 (F4GA64), Alide2_0237 (F4GEF2)
  L-alanine = D-alanine [RHEA:20249]
